Organism: Thermoactinomyces vulgaris 2H, genome GCF_005886755.1 (Bacilli); 3 of 4 orthologous groups of one pathway present.

- ProB, Glutamate 5-kinase (COG0263; EC 2.7.2.11): FA954_RS06505 (WP_138614939.1, 369 aa)
  L-glutamate + ATP = L-glutamyl 5-phosphate + ADP
- ProA, Gamma-glutamyl phosphate reductase (COG0014; EC 1.2.1.41): FA954_RS06510 (WP_232357325.1, 426 aa)
  L-glutamate 5-semialdehyde + phosphate + NADP(+) = L-glutamyl 5-phosphate + NADPH + H(+)
- ProC, Pyrroline-5-carboxylate reductase (COG0345; EC 1.5.1.2): FA954_RS12795 (WP_037996166.1, 276 aa)
  (1) L-proline + NAD(+) = (S)-1-pyrroline-5-carboxylate + NADH + 2 H(+). (2) L-proline + NADP(+) = (S)-1-pyrroline-5-carboxylate + NADPH + 2 H(+)
Not found in this genome: OCDMu (COG2423)

Pathway or system: Proline biosynthesis.
